# Photosynthesis > photorespiration > glycolate oxidase

Organism: Dioscorea dumetorum
Source: MapMan bin assignment (PLAZA 5.0)

Genes assigned to this bin (2):
- DDU565G0057
- DDU221G0001

Identifier: 1.3.2
Parent bin: Photosynthesis > photorespiration
